Lipopolysaccharide Biosynthesis / Recycling in Methylomicrobium buryatense 5G
Subsystem of EMBL GEMs Methylomicrobium buryatense 5G, a genome-scale metabolic model of Methylomicrobium buryatense 5G. It holds 15 reactions and 13 genes.
The model file names no subsystems; reactions are grouped by the subsystem or pathway that their identifiers have in BiGG, VMH, KEGG or MetaCyc, so a group may be only a fragment of its pathway.

reaction | equation | compartment | EC | gene rule | PMID
3-deoxy -D-manno-octulosonic -acid 8-phosphate synthase | D-Arabinose 5-phosphate + H2O + Phosphoenolpyruvate => 3-Deoxy-D-manno-octulosonate 8-phosphate + Phosphate | cytosol | 2.5.1.55 | WP_017839032.1 | -
3-deoxy-manno-octulosonate-8-phosphatase | H2O + 3-Deoxy-D-manno-octulosonate 8-phosphate => 3-Deoxy-D-manno-2-octulosonate + Phosphate | cytosol | 3.1.3.45 | WP_017840891.1 | -
3-deoxy-manno-octulosonate cytidylyltransferase | CTP + 3-Deoxy-D-manno-2-octulosonate => CMP-3-deoxy-D-manno-octulosonate + Diphosphate | cytosol | 2.7.7.38 | WP_017839311.1 | -
3-deoxy-D-manno-octulosonic acid transferase | CMP-3-deoxy-D-manno-octulosonate + 2,3,2'3'-Tetrakis(beta-hydroxymyristoyl)-D-glucosaminyl-1,6-beta-D-glucosamine 1,4'-bisphosphate => CMP + H+ + KDO-lipid IV(A) | cytosol | 2.4.99.12 | WP_017838677.1 | -
3-deoxy-D-manno-octulosonic acid transferase | CMP-3-deoxy-D-manno-octulosonate + KDO-lipid IV(A) => CMP + H+ + KDO(2)-lipid IV(A) | cytosol | 2.4.99.13 | WP_017838677.1 | -
Galactosyltransferase LPS O antigen biosynthesis | Undecaprenyl phosphate + UDPgalactose => UMP + Undecaprenyl-diphosphate-galactose | cytosol | - | - | -
Rhamnosyl transferase LPS O antigen biosynthesis | DTDP-L-rhamnose + Undecaprenyl-diphosphate-galactose => DTDP + H+ + Undecaprenyl-diphosphate-galactose-rhamnose | cytosol | - | - | -
Mannosyl transferase LPS O antigen biosynthesis | GDP-D-mannose + Undecaprenyl-diphosphate-galactose-rhamnose => GDP + H+ + Undecaprenyl-diphosphate-galactose-rhamnose-mannose | cytosol | - | - | -
Abequosyl transferase LPS O antigen biosynthesis | Undecaprenyl-diphosphate-galactose-rhamnose-mannose + CDP-abequose => CDP + H+ + Undecaprenyl diphosphate galactose-rhamnose-mannose-abequose | cytosol | - | - | -
UDP-N-acetylglucosamine acyltransferase | (R)-3-Hydroxytetradecanoyl-[acyl-carrier protein] + UDP-N-acetyl-D-glucosamine <=> Acyl carrier protein + UDP-3-O-(3-hydroxytetradecanoyl)-N-acetylglucosamine | cytosol | 2.3.1.129 | WP_017842309.1 or WP_026130148.1 or (WP_014148504.1 and WP_026130148.1) | -
UDP-3-O-acetylglucosamine deacetylase | H2O + UDP-3-O-(3-hydroxytetradecanoyl)-N-acetylglucosamine => Acetate + UDP-3-O-(3-hydroxytetradecanoyl)-D-glucosamine | cytosol | 3.5.1.108 | WP_017841922.1 | -
UDP-3-O-(3-hydroxymyristoyl)glucosamine acyltransferase | (R)-3-Hydroxytetradecanoyl-[acyl-carrier protein] + UDP-3-O-(3-hydroxytetradecanoyl)-D-glucosamine => Acyl carrier protein + H+ + UDP-2,3-bis(3-hydroxytetradecanoyl)glucosamine | cytosol | 2.3.1.191 | WP_017842598.1 | -
Lipid A disaccaride synthase | 2,3-Bis(3-hydroxytetradecanoyl)-beta-D-glucosaminyl 1-phosphate + UDP-2,3-bis(3-hydroxytetradecanoyl)glucosamine => H+ + Lipid A Disaccharide + UDP | cytosol | 2.4.1.182 | WP_083877662.1 | -
Tetraacyldisaccharide 4'kinase | ATP + Lipid A Disaccharide => ADP + H+ + 2,3,2'3'-Tetrakis(beta-hydroxymyristoyl)-D-glucosaminyl-1,6-beta-D-glucosamine 1,4'-bisphosphate | cytosol | 2.7.1.130 | WP_017839309.1 | -
UDP-sugar hydrolase | H2O + UDP-2,3-bis(3-hydroxytetradecanoyl)glucosamine => 2 H+ + 2,3-Bis(3-hydroxytetradecanoyl)-beta-D-glucosaminyl 1-phosphate + UMP | cytosol | 3.6.1.54 | WP_017841720.1 or WP_017842123.1 | -

Genes: WP_017839311.1, WP_017840891.1, WP_017839032.1, WP_083877662.1, WP_017838677.1, WP_017839309.1, WP_017842598.1, WP_017842309.1, WP_026130148.1, WP_014148504.1, WP_017841922.1, WP_017841720.1, WP_017842123.1